Organism: Cutaneotrichosporon oleaginosum. Proteins placed by automatic annotation (unreviewed entries).

Member: pyridoxal 5'-phosphate synthase (glutamine hydrolyzing) (EC 4.3.3.6). Genes: CC85DRAFT_331364 (A0A0J0XCF1)
  aldehydo-D-ribose 5-phosphate + D-glyceraldehyde 3-phosphate + L-glutamine = pyridoxal 5'-phosphate + L-glutamate + phosphate + 3 H2O + H(+) [RHEA:31507]

Pathway: pyridoxal 5'-phosphate biosynthesis (cofactor biosynthesis) in Cutaneotrichosporon oleaginosum.
